Chorismate biosynthesis in Pterulicium gracile

Class: Metabolic intermediate biosynthesis. Proteins placed by automatic annotation (unreviewed entries).

Sub-pathway: chorismate from D-erythrose 4-phosphate and phosphoenolpyruvate
Step 1 of 7: 3-deoxy-7-phosphoheptulonate synthase (EC 2.5.1.54). Genes: BDV98DRAFT_569812 (A0A5C3QJM4)
  D-erythrose 4-phosphate + phosphoenolpyruvate + H2O = 7-phospho-2-dehydro-3-deoxy-D-arabino-heptonate + phosphate [RHEA:14717]
Step 6 of 7: 3-phosphoshikimate 1-carboxyvinyltransferase (EC 2.5.1.19); 3-dehydroquinate synthase (EC 4.2.3.4); 3-dehydroquinate dehydratase (EC 4.2.1.10); shikimate dehydrogenase (NADP(+)) (EC 1.1.1.25); shikimate kinase (EC 2.7.1.71). Genes: BDV98DRAFT_602293 (A0A5C3QSF3)
  3-phosphoshikimate + phosphoenolpyruvate = 5-O-(1-carboxyvinyl)-3-phosphoshikimate + phosphate [RHEA:21256]
  7-phospho-2-dehydro-3-deoxy-D-arabino-heptonate = 3-dehydroquinate + phosphate [RHEA:21968]
  3-dehydroquinate = 3-dehydroshikimate + H2O [RHEA:21096]
  shikimate + NADP(+) = 3-dehydroshikimate + NADPH + H(+) [RHEA:17737]
  shikimate + ATP = 3-phosphoshikimate + ADP + H(+) [RHEA:13121]
Step 7 of 7: chorismate synthase (EC 4.2.3.5). Genes: BDV98DRAFT_559090 (A0A5C3QXY8)
  5-O-(1-carboxyvinyl)-3-phosphoshikimate = chorismate + phosphate [RHEA:21020]
